# Solute transport > carrier-mediated transport > IT superfamily > DASS family > di-/tricarboxylate transporter (TDT)

Organism: Sorghum bicolor
Source: MapMan bin assignment (PLAZA 5.0)

Genes assigned to this bin (3):
- LOC8064842 (tonoplast dicarboxylate transporter)
- LOC8055864 (tonoplast dicarboxylate transporter)
- LOC8055193 (tonoplast dicarboxylate transporter)

Identifier: 24.2.7.1.1
Parent bin: Solute transport > carrier-mediated transport > IT superfamily > DASS family
